# Lipoic acid metabolism - Egretta garzetta (little egret)
KEGG pathway egz00785
Organism: Egretta garzetta (little egret) (Eukaryotes > Animals > Birds > other Neoaves)
The steps and any description are KEGG's general ones. This genome's genes are matched to them by orthology.
Only part of this genome's gene assignments is listed here.
Class: Metabolism > Metabolism of cofactors and vitamins

[Pyruvate oxidation, pyruvate => acetyl-CoA (module M00307, complete in this genome)]
1. Pyruvate + Thiamin diphosphate => 2-(alpha-Hydroxyethyl)thiamine diphosphate. Pyruvate + Thiamin diphosphate <=> 2-(alpha-Hydroxyethyl)thiamine diphosphate + CO2 (R00014, EC 1.2.4.1). Catalysed by pyruvate dehydrogenase E1 component subunit alpha: PDHA1 (104135192); pyruvate dehydrogenase E1 component subunit beta: PDHB (104134751).
2. 2-(alpha-Hydroxyethyl)thiamine diphosphate + Enzyme N6-(lipoyl)lysine <=> [Dihydrolipoyllysine-residue acetyltransferase] S-acetyldihydrolipoyllysine + Thiamin diphosphate (R03270, EC 1.2.4.1). Catalysed by pyruvate dehydrogenase E1 component subunit alpha: PDHA1; pyruvate dehydrogenase E1 component subunit beta: PDHB.
3. [Dihydrolipoyllysine-residue acetyltransferase] S-acetyldihydrolipoyllysine => Acetyl-CoA + Enzyme N6-(dihydrolipoyl)lysine. Acetyl-CoA + Enzyme N6-(dihydrolipoyl)lysine <=> CoA + [Dihydrolipoyllysine-residue acetyltransferase] S-acetyldihydrolipoyllysine (R02569, EC 2.3.1.12). Catalysed by pyruvate dehydrogenase E2 component (dihydrolipoyllysine-residue acetyltransferase): DLAT (104125937).
Alternative to steps 1-3: Pyruvate => Acetyl-CoA. Pyruvate + CoA + NAD+ <=> Acetyl-CoA + CO2 + NADH + H+ (R00209, EC 1.2.1.104). Catalysed by pyruvate dehydrogenase E1 component subunit alpha: PDHA1; pyruvate dehydrogenase E1 component subunit beta: PDHB; dihydrolipoyl dehydrogenase: DLD (104123791); pyruvate dehydrogenase E2 component (dihydrolipoyllysine-residue acetyltransferase): DLAT.
4. Enzyme N6-(dihydrolipoyl)lysine <=> Enzyme N6-(lipoyl)lysine. Enzyme N6-(dihydrolipoyl)lysine + NAD+ <=> Enzyme N6-(lipoyl)lysine + NADH + H+ (R07618, EC 1.8.1.4). Catalysed by dihydrolipoyl dehydrogenase: DLD.

[Lipoic acid biosynthesis, plants and bacteria, octanoyl-ACP => dihydrolipoyl-E2/H (module M00881, partly present)]
1. Octanoyl-[acp] => [Lipoyl-carrier protein E2]-N6-octanoyl-L-lysine. Octanoyl-[acp] + Lipoyl-carrier protein E2 <=> [Lipoyl-carrier protein E2]-N6-octanoyl-L-lysine + Acyl-carrier protein (R12427, EC 2.3.1.181). Catalysed by lipoyltransferase 1: LIPT1 (104126384).
2. [Lipoyl-carrier protein E2]-N6-octanoyl-L-lysine => Enzyme N6-(dihydrolipoyl)lysine. [Lipoyl-carrier protein E2]-N6-octanoyl-L-lysine + [Fe-S] cluster scaffold protein carrying a [4Fe-4S]2+ cluster + 2 S-Adenosyl-L-methionine + 2 Reduced [2Fe-2S] ferredoxin + 8 H+ <=> Enzyme N6-(dihydrolipoyl)lysine + [Fe-S] cluster scaffold protein + 2 Hydrogen sulfide + 4 Fe2+ + 2 L-Methionine + 2 5'-Deoxyadenosine + 2 Oxidized [2Fe-2S] ferredoxin (R12423, EC 2.8.1.8). Catalysed by lipoyl synthase: LIAS (104128494).
3. From the substrate of step 1: Octanoyl-[acp] => [Glycine cleavage system H]-N6-octanoyl-L-lysine. Reaction R12428.
4. [Glycine cleavage system H]-N6-octanoyl-L-lysine => Dihydrolipoylprotein. [Glycine cleavage system H]-N6-octanoyl-L-lysine + [Fe-S] cluster scaffold protein carrying a [4Fe-4S]2+ cluster + 2 S-Adenosyl-L-methionine + 2 Reduced [2Fe-2S] ferredoxin + 8 H+ <=> Dihydrolipoylprotein + [Fe-S] cluster scaffold protein + 2 Hydrogen sulfide + 4 Fe2+ + 2 L-Methionine + 2 5'-Deoxyadenosine + 2 Oxidized [2Fe-2S] ferredoxin (R12424, EC 2.8.1.8). Catalysed by lipoyl synthase: LIAS.

[Glycine cleavage system (module M00621, partly present)]
1. Glycine + Lipoylprotein <=> [Protein]-S8-aminomethyldihydrolipoyllysine + CO2 (R03425, EC 1.4.4.2). Catalysed by glycine cleavage system P protein (glycine dehydrogenase): GLDC (104125733).
2. [Protein]-S8-aminomethyldihydrolipoyllysine + Tetrahydrofolate <=> Dihydrolipoylprotein + 5,10-Methylenetetrahydrofolate + Ammonia. Reaction R04125.
3. Dihydrolipoylprotein <=> Lipoylprotein. Dihydrolipoylprotein + NAD+ <=> Lipoylprotein + NADH + H+ (R03815, EC 1.8.1.4). Catalysed by dihydrolipoyl dehydrogenase: DLD.
4. From the substrate of step 2: Glycine + Tetrahydrofolate => Ammonia + 5,10-Methylenetetrahydrofolate. Glycine + Tetrahydrofolate + NAD+ <=> 5,10-Methylenetetrahydrofolate + Ammonia + CO2 + NADH + H+ (R01221, EC 1.4.1.27). Catalysed by glycine cleavage system P protein (glycine dehydrogenase): GLDC; dihydrolipoyl dehydrogenase: DLD; glycine cleavage system H protein: GCSH (104133765).

[Further reactions]
Dihydrolipoylprotein => Enzyme N6-(dihydrolipoyl)lysine. Dihydrolipoylprotein + Lipoyl-carrier protein E2 <=> Glycine cleavage system H + Enzyme N6-(dihydrolipoyl)lysine (R12432, EC 2.3.1.204). Catalysed by lipoyltransferase 1: LIPT1.
Links Enzyme N6-(dihydrolipoyl)lysine + 2-Methylpropanoyl-CoA and [Dihydrolipoyllysine-residue (2-methylpropanoyl)transferase] S-(2-methylpropanoyl)dihydrolipoyllysine. 2-Methylpropanoyl-CoA + Enzyme N6-(dihydrolipoyl)lysine <=> CoA + [Dihydrolipoyllysine-residue (2-methylpropanoyl)transferase] S-(2-methylpropanoyl)dihydrolipoyllysine (R02662, EC 2.3.1.168). Catalysed by 2-oxoisovalerate dehydrogenase E2 component (dihydrolipoyl transacylase): DBT (104134030).
Links Enzyme N6-(dihydrolipoyl)lysine + (S)-2-Methylbutanoyl-CoA and [Dihydrolipoyllysine-residue (2-methylpropanoyl)transferase] S-(2-methylbutanoyl)dihydrolipoyllysine. (S)-2-Methylbutanoyl-CoA + Enzyme N6-(dihydrolipoyl)lysine <=> CoA + [Dihydrolipoyllysine-residue (2-methylpropanoyl)transferase] S-(2-methylbutanoyl)dihydrolipoyllysine (R03174, EC 2.3.1.168). Catalysed by 2-oxoisovalerate dehydrogenase E2 component (dihydrolipoyl transacylase): DBT.
Links Enzyme N6-(dihydrolipoyl)lysine + 3-Methylbutanoyl-CoA and [Dihydrolipoyllysine-residue (2-methylpropanoyl)transferase] S-(3-methylbutanoyl)dihydrolipoyllysine. 3-Methylbutanoyl-CoA + Enzyme N6-(dihydrolipoyl)lysine <=> CoA + [Dihydrolipoyllysine-residue (2-methylpropanoyl)transferase] S-(3-methylbutanoyl)dihydrolipoyllysine (R04097, EC 2.3.1.168). Catalysed by 2-oxoisovalerate dehydrogenase E2 component (dihydrolipoyl transacylase): DBT.
2-Oxoglutarate + Thiamin diphosphate => 3-Carboxy-1-hydroxypropyl-ThPP. 2-Oxoglutarate + Thiamin diphosphate <=> 3-Carboxy-1-hydroxypropyl-ThPP + CO2 (R00621, EC 1.2.4.2). Catalysed by 2-oxoglutarate dehydrogenase E1 component: OGDHL (104122469), 104132897.
3-Carboxy-1-hydroxypropyl-ThPP + Enzyme N6-(lipoyl)lysine <=> [Dihydrolipoyllysine-residue succinyltransferase] S-succinyldihydrolipoyllysine + Thiamin diphosphate (R03316, EC 1.2.4.2). Catalysed by 2-oxoglutarate dehydrogenase E1 component: OGDHL, 104132897.
Links Thiamin diphosphate + 3-Methyl-2-oxobutanoic acid and 2-Methyl-1-hydroxypropyl-ThPP. 3-Methyl-2-oxobutanoic acid + Thiamin diphosphate <=> 2-Methyl-1-hydroxypropyl-ThPP + CO2 (R07599, EC 1.2.4.4). Catalysed by 2-oxoisovalerate dehydrogenase E1 component subunit beta: BCKDHB (104132743).
Links 2-Methyl-1-hydroxypropyl-ThPP + Enzyme N6-(lipoyl)lysine and Thiamin diphosphate + [Dihydrolipoyllysine-residue (2-methylpropanoyl)transferase] S-(2-methylpropanoyl)dihydrolipoyllysine. 2-Methyl-1-hydroxypropyl-ThPP + Enzyme N6-(lipoyl)lysine <=> [Dihydrolipoyllysine-residue (2-methylpropanoyl)transferase] S-(2-methylpropanoyl)dihydrolipoyllysine + Thiamin diphosphate (R07600, EC 1.2.4.4). Catalysed by 2-oxoisovalerate dehydrogenase E1 component subunit beta: BCKDHB.
Links Thiamin diphosphate + 4-Methyl-2-oxopentanoate and 3-Methyl-1-hydroxybutyl-ThPP. 4-Methyl-2-oxopentanoate + Thiamin diphosphate <=> 3-Methyl-1-hydroxybutyl-ThPP + CO2 (R07601, EC 1.2.4.4). Catalysed by 2-oxoisovalerate dehydrogenase E1 component subunit beta: BCKDHB.
Links 3-Methyl-1-hydroxybutyl-ThPP + Enzyme N6-(lipoyl)lysine and Thiamin diphosphate + [Dihydrolipoyllysine-residue (2-methylpropanoyl)transferase] S-(3-methylbutanoyl)dihydrolipoyllysine. 3-Methyl-1-hydroxybutyl-ThPP + Enzyme N6-(lipoyl)lysine <=> [Dihydrolipoyllysine-residue (2-methylpropanoyl)transferase] S-(3-methylbutanoyl)dihydrolipoyllysine + Thiamin diphosphate (R07602, EC 1.2.4.4). Catalysed by 2-oxoisovalerate dehydrogenase E1 component subunit beta: BCKDHB.
Links Thiamin diphosphate + (S)-3-Methyl-2-oxopentanoic acid and 2-Methyl-1-hydroxybutyl-ThPP. (S)-3-Methyl-2-oxopentanoic acid + Thiamin diphosphate <=> 2-Methyl-1-hydroxybutyl-ThPP + CO2 (R07603, EC 1.2.4.4). Catalysed by 2-oxoisovalerate dehydrogenase E1 component subunit beta: BCKDHB.
Links 2-Methyl-1-hydroxybutyl-ThPP + Enzyme N6-(lipoyl)lysine and Thiamin diphosphate + [Dihydrolipoyllysine-residue (2-methylpropanoyl)transferase] S-(2-methylbutanoyl)dihydrolipoyllysine. 2-Methyl-1-hydroxybutyl-ThPP + Enzyme N6-(lipoyl)lysine <=> [Dihydrolipoyllysine-residue (2-methylpropanoyl)transferase] S-(2-methylbutanoyl)dihydrolipoyllysine + Thiamin diphosphate (R07604, EC 1.2.4.4). Catalysed by 2-oxoisovalerate dehydrogenase E1 component subunit beta: BCKDHB.
Thiamin diphosphate + 2-Oxoadipate => 4-Carboxy-1-hydroxybutyryl-ThPP. 2-Oxoadipate + Thiamin diphosphate <=> 4-Carboxy-1-hydroxybutyryl-ThPP + CO2 (R13166, EC 1.2.4.-). Catalysed by 2-oxoadipate dehydrogenase E1 component: DHTKD1 (104135760).
4-Carboxy-1-hydroxybutyryl-ThPP + Enzyme N6-(lipoyl)lysine <=> [Dihydrolipoyllysine-residue succinyltransferase] S-glutaryldihydrolipoyllysine + Thiamin diphosphate (R13167, EC 1.2.4.-). Catalysed by 2-oxoadipate dehydrogenase E1 component: DHTKD1.
[Dihydrolipoyllysine-residue succinyltransferase] S-glutaryldihydrolipoyllysine => Enzyme N6-(dihydrolipoyl)lysine + Glutaryl-CoA. Glutaryl-CoA + Enzyme N6-(dihydrolipoyl)lysine <=> CoA + [Dihydrolipoyllysine-residue succinyltransferase] S-glutaryldihydrolipoyllysine (R02571, EC 2.3.1.61). Catalysed by 2-oxoglutarate dehydrogenase E2 component (dihydrolipoamide succinyltransferase): DLST (104133229).
[Dihydrolipoyllysine-residue succinyltransferase] S-succinyldihydrolipoyllysine => Succinyl-CoA + Enzyme N6-(dihydrolipoyl)lysine. Succinyl-CoA + Enzyme N6-(dihydrolipoyl)lysine <=> CoA + [Dihydrolipoyllysine-residue succinyltransferase] S-succinyldihydrolipoyllysine (R02570, EC 2.3.1.61). Catalysed by 2-oxoglutarate dehydrogenase E2 component (dihydrolipoamide succinyltransferase): DLST.
Lipoyl-AMP => Enzyme N6-(lipoyl)lysine. Lipoyl-AMP + Lipoyl-carrier protein E2 <=> Enzyme N6-(lipoyl)lysine + AMP (R12450). Catalysed by lipoyltransferase 1: LIPT1.

[Modules complete in this genome]
Pyruvate oxidation, pyruvate => acetyl-CoA (M00307)
